A KEGG organism pathway
Organism: Cynoglossus semilaevis (tongue sole) (Eukaryotes > Animals > Fishes > other Teleostei)
Projected from a reference pathway through KEGG orthologs, so not all of it need apply to this organism.

Interactions and regulation (reference wiring, genes placed by orthology):
Key: -> activation, -| inhibition, => induced expression, =| repressed expression, --- binding, -+- dissociation, ..> indirect effect, -/- lost interaction, ... state change.
rptor --- mtor
mtor --- mlst8
the complex of rptor + mtor + mlst8 -| the complex of ulk2 + atg13 + atg101 (phosphorylation)
the complex of rptor + mtor + mlst8 -> igbp1
igbp1 -> ppp2cab/ppp2cb/103391208 [PPP2C]
ppp2cab/ppp2cb/103391208 [PPP2C] -| the complex of ulk2 + atg13 + atg101 (dephosphorylation)
ulk2 -> atg13
atg13 --- atg101
pik3c3 -> 1-Phosphatidyl-D-myo-inositol (phosphorylation)
atg10 -> atg12
atg5 --- atg12
atg16l1 --- the complex of atg12 + atg5
the complex of atg16l1 + atg12 + atg5 -> gabarapl2 group (gabarapl2, gabarapa, 103378875 [GABARAP], 103388004 [GABARAP]) (indirect effect)
the complex of atg16l1 + atg12 + atg5 -> atg3
atg3 -> gabarapl2 group
atg4b group (atg4b, atg4da, atg4d, atg4c) -> gabarapl2 group
atg4b group -| the complex of gabarapl2 group + Phosphatidylethanolamine
atg7 -> atg12; gabarapl2 group

Genes:
pik3c3 (103388478): phosphatidylinositol 3-kinase catalytic subunit type 3 isoform X1 [K00914; EC 2.7.1.137]
103391208: serine/threonine-protein phosphatase 2A catalytic subunit alpha isoform-like [K04382; EC 3.1.3.16]
ppp2cab (103394862): serine/threonine-protein phosphatase 2A catalytic subunit alpha isoform [K04382; EC 3.1.3.16]
ppp2cb (103398006): serine/threonine-protein phosphatase 2A catalytic subunit beta isoform [K04382; EC 3.1.3.16]
mtor (103384900): serine/threonine-protein kinase mTOR isoform X1 [K07203; EC 2.7.11.1]
rptor (103384286): regulatory-associated protein of mTOR [K07204]
mlst8 (103382321): target of rapamycin complex subunit LST8 isoform X1 [K08266]
ulk2 (103377644): serine/threonine-protein kinase ULK2 [K08269; EC 2.7.11.1]
atg13 (103389330): autophagy-related protein 13 [K08331]
pik3r4 (103388091): phosphoinositide 3-kinase regulatory subunit 4 [K08333; EC 2.7.11.1]
becn1 (103381462): beclin-1 isoform X1 [K08334]
atg12 (103387824): ubiquitin-like protein ATG12 [K08336]
atg7 (103385619): LOW QUALITY PROTEIN: ubiquitin-like modifier-activating enzyme ATG7 [K08337]
atg5 (103388689): autophagy protein 5 [K08339]
103378875: gamma-aminobutyric acid receptor-associated protein-like 2 [K08341]
gabarapl2 (103379687): gamma-aminobutyric acid receptor-associated protein-like 2 [K08341]
gabarapa (103387166): gamma-aminobutyric acid receptor-associated protein [K08341]
103388004: gamma-aminobutyric acid receptor-associated protein-like 1 [K08341]
atg4b (103376817): cysteine protease ATG4B isoform X6 [K08342; EC 3.4.22.-]
atg4da (103383989): cysteine protease ATG4D-like [K08342; EC 3.4.22.-]
atg4d (103393732): cysteine protease ATG4D [K08342; EC 3.4.22.-]
atg4c (103395436): cysteine protease ATG4C isoform X1 [K08342; EC 3.4.22.-]
atg3 (103389583): ubiquitin-like-conjugating enzyme ATG3 isoform X1 [K08343]
igbp1 (103391430): immunoglobulin-binding protein 1 [K17606]
atg10 (103396654): ubiquitin-like-conjugating enzyme ATG10 [K17888]
atg16l1 (103378116): autophagy-related protein 16-1 isoform X1 [K17890]
atg2a (103390830): autophagy-related protein 2 homolog A [K17906]
atg2b (103398366): autophagy-related protein 2 homolog B isoform X1 [K17906]
atg9a (103378436): autophagy-related protein 9A [K17907]
atg9b (103396326): autophagy-related protein 9A [K17907]
wipi1 (103382375): WD repeat domain phosphoinositide-interacting protein 1 [K17908]
wipi2 (103393297): WD repeat domain phosphoinositide-interacting protein 2 isoform X1 [K17908]
103393541: WD repeat domain phosphoinositide-interacting protein 1-like [K17908]
atg101 (103394828): autophagy-related protein 101 [K19730]

This pathway is Autophagy - other - Cynoglossus semilaevis (tongue sole).
KEGG pathway csem04136
Class: Cellular Processes > Transport and catabolism

Autophagy is a degradative pathway for the removal of cytoplasmic materials in eukaryotic cells, and is characterized by the formation of a double-membrane structure called the autophagosome, either in a housekeeping capacity or during stress and senescence. The process of autophagy could be divided into several stages: induction, vesicle nucleation, elongation and closure, and fusion and digestion. Most essential autophagic machineries are conserved throughout eukaryotes (see map04140 for animals and map04138 for fungi). This map is for other eukaryotes including plants and protists, where autophagy related genes (ATGs) play similar roles in the life cycle. However, autophagy has been relatively less studied in lower eukaryotes.
